Organism: Marinospirillum alkaliphilum DSM 21637. Proteins placed by automatic annotation (unreviewed entries).

Sub-pathway: isopentenyl diphosphate from 1-deoxy-D-xylulose 5-phosphate
Step 1 of 6: 1-deoxy-D-xylulose-5-phosphate reductoisomerase (EC 1.1.1.267). Genes: dxr (SAMN02745752_01241, A0A1K1W2I3)
  2-C-methyl-D-erythritol 4-phosphate + NADP(+) = 1-deoxy-D-xylulose 5-phosphate + NADPH + H(+) [RHEA:13717]
Step 2 of 6: 2-C-methyl-D-erythritol 4-phosphate cytidylyltransferase (EC 2.7.7.60). Genes: ispD (SAMN02745752_00854, A0A1K1V9P5)
  2-C-methyl-D-erythritol 4-phosphate + CTP + H(+) = 4-CDP-2-C-methyl-D-erythritol + diphosphate [RHEA:13429]
Step 3 of 6: 4-(cytidine 5'-diphospho)-2-C-methyl-D-erythritol kinase (EC 2.7.1.148). Genes: ispE (SAMN02745752_02455, A0A1K1YXK1)
  4-CDP-2-C-methyl-D-erythritol + ATP = 4-CDP-2-C-methyl-D-erythritol 2-phosphate + ADP + H(+) [RHEA:18437]
Step 4 of 6: 2-C-methyl-D-erythritol 2,4-cyclodiphosphate synthase (EC 4.6.1.12). Genes: ispF (SAMN02745752_00853, A0A1K1VBA6)
  4-CDP-2-C-methyl-D-erythritol 2-phosphate = 2-C-methyl-D-erythritol 2,4-cyclic diphosphate + CMP [RHEA:23864]
Step 5 of 6: (E)-4-hydroxy-3-methylbut-2-enyl-diphosphate synthase (flavodoxin) (EC 1.17.7.3). Genes: ispG (SAMN02745752_00658, A0A1K1UXK6)
  (2E)-4-hydroxy-3-methylbut-2-enyl diphosphate + oxidized [flavodoxin] + H2O + 2 H(+) = 2-C-methyl-D-erythritol 2,4-cyclic diphosphate + reduced [flavodoxin] [RHEA:43604]
Step 6 of 6: 4-hydroxy-3-methylbut-2-enyl diphosphate reductase (EC 1.17.7.4). Genes: ispH (SAMN02745752_02046, A0A1K1Y1F3)
  isopentenyl diphosphate + 2 oxidized [2Fe-2S]-[ferredoxin] + H2O = (2E)-4-hydroxy-3-methylbut-2-enyl diphosphate + 2 reduced [2Fe-2S]-[ferredoxin] + 2 H(+) [RHEA:24488]
  dimethylallyl diphosphate + 2 oxidized [2Fe-2S]-[ferredoxin] + H2O = (2E)-4-hydroxy-3-methylbut-2-enyl diphosphate + 2 reduced [2Fe-2S]-[ferredoxin] + 2 H(+) [RHEA:24825]

Pathway: isopentenyl diphosphate biosynthesis via DXP pathway (isoprenoid biosynthesis) in Marinospirillum alkaliphilum DSM 21637.
